EIF5A hypusination in Saprolegnia parasitica CBS 223.65

Class: Protein modification. Proteins placed by automatic annotation (unreviewed entries).

Member: deoxyhypusine monooxygenase (EC 1.14.99.29). Genes: SPRG_05701 (A0A067CPP4)
  [eIF5A protein]-deoxyhypusine + AH2 + O2 = [eIF5A protein]-hypusine + A + H2O [RHEA:14101]
